Organism: Lactobacillus pasteurii DSM 23907 = CRBIP 24.76. Proteins placed by automatic annotation (unreviewed entries).

Sub-pathway: (S)-malate from fumarate
Step 1 of 1: fumarate hydratase (EC 4.2.1.2). Genes: fumC (BN53_06080, I7LBJ7)
  (S)-malate = fumarate + H2O [RHEA:12460]

Pathway: tricarboxylic acid cycle (carbohydrate metabolism) in Lactobacillus pasteurii DSM 23907 = CRBIP 24.76.
